A KEGG organism pathway
Organism: Caenorhabditis elegans (nematode) (Eukaryotes > Animals > other Ecdysozoa > Nematodes)
Genes are placed on KEGG's reference pathway by orthology. The organism may not use every step.

[Reactions]
- (Glc)3 (GlcNAc)2 (Man)9 (PP-Dol)1 + Protein asparagine => Dolichyl diphosphate + (Glc)3 (GlcNAc)2 (Man)9 (Asn)1. Protein asparagine + G00008 <=> Dolichyl diphosphate + G00009 (R05976, EC 2.4.99.18). Catalysed by dolichyl-diphosphooligosaccharide---protein glycosyltransferase: stt-3 (CELE_T12A2.2); dolichyl-diphosphooligosaccharide---protein glycosyltransferase subunit 1 (ribophorin I): ribo-1 (CELE_T22D1.4); dolichyl-diphosphooligosaccharide---protein glycosyltransferase subunit 2 (ribophorin II): ostd-1 (CELE_M01A10.3); dolichyl-diphosphooligosaccharide---protein glycosyltransferase subunit DAD1/OST2: dad-1 (CELE_F57B10.10); dolichyl-diphosphooligosaccharide---protein glycosyltransferase subunit DDOST/WBP1: ostb-1 (CELE_T09A5.11); dolichyl-diphosphooligosaccharide---protein glycosyltransferase subunit MAGT1/TUSC3: ZK686.3 (CELE_ZK686.3); transmembrane protein 258: tmem-258 (CELE_Y57E12AM.1).
- (GlcNAc)2 (Man)9 (Asn)1 => (GlcNAc)2 (Man)8 (Asn)1. H2O + G00011 <=> D-Mannose + G10694 (R06722, EC 3.2.1.209). Catalysed by endoplasmic reticulum Man9GlcNAc2 1,2-alpha-mannosidase: mans-3 (CELE_T03G11.4).
- (GlcNAc)2 (Man)8 (Asn)1 => (GlcNAc)2 (Man)5 (Asn)1. G10694 + 3 H2O <=> G00012 + 3 D-Mannose (R12479, EC 3.2.1.113). Catalysed by mannosyl-oligosaccharide alpha-1,2-mannosidase: mans-2 (CELE_C52E4.5), mans-1 (CELE_D2030.1), mans-4 (CELE_ZC410.3).
- (GlcNAc)2 (Man)5 (Asn)1 => (GlcNAc)3 (Man)5 (Asn)1. UDP-N-acetyl-D-glucosamine + G00012 <=> UDP + G00013 (R05983, EC 2.4.1.101). Catalysed by alpha-1,3-mannosyl-glycoprotein beta-1,2-N-acetylglucosaminyltransferase: gly-13 (CELE_B0416.6), gly-12 (CELE_F48E3.1), gly-14 (CELE_M01F1.1).
- (GlcNAc)3 (Man)5 (Asn)1 => (GlcNAc)3 (Man)3 (Asn)1. G00013 + 2 H2O <=> G00014 + 2 alpha-D-Mannose (R05984, EC 3.2.1.114). Catalysed by alpha-mannosidase II: aman-2 (CELE_F58H1.1).
- (GlcNAc)3 (Man)3 (Asn)1 => (GlcNAc)4 (Man)3 (Asn)1. UDP-N-acetyl-D-glucosamine + G00014 <=> UDP + G00015 (R05985, EC 2.4.1.143). Catalysed by alpha-1,6-mannosyl-glycoprotein beta-1,2-N-acetylglucosaminyltransferase: gly-20 (CELE_C03E10.4).
- (GlcNAc)4 (Man)3 (Asn)1 => Core fucose. GDP-L-fucose + G00015 <=> GDP + Core fucose (R05988, EC 2.4.1.68). Catalysed by glycoprotein 6-alpha-L-fucosyltransferase: fut-8 (CELE_C10F3.6).
- Core fucose => (Gal)2 (GlcNAc)4 (LFuc)1 (Man)3 (Asn)1. 2 UDP-D-galactose + Core fucose <=> 2 UDP + G00017 (R05989, EC 2.4.1.38). Catalysed by beta-1,4-galactosyltransferase 3: bre-4 (CELE_Y73E7A.7).
- (GlcNAc)4 (Man)3 (Xyl)1 (Asn)1 => (GlcNAc)4 (LFuc)1 (Man)3 (Xyl)1 (Asn)1. GDP-L-fucose + G00179 <=> GDP + G13056 (R09318, EC 2.4.1.214). Catalysed by glycoprotein 3-alpha-L-fucosyltransferase: fut-4 (CELE_K12H6.3).
- (GlcNAc)3 (Man)3 (Asn)1 => (GlcNAc)3 (LFuc)1 (Man)3 (Asn)1. GDP-L-fucose + G00014 <=> GDP + G10770 (R09319, EC 2.4.1.68). Catalysed by glycoprotein 6-alpha-L-fucosyltransferase: fut-8.
- (GlcNAc)3 (LFuc)1 (Man)3 (Asn)1 => (Gal)1 (GlcNAc)3 (LFuc)1 (Man)3 (Asn)1. UDP-D-galactose + G10770 <=> UDP + G13057 (R09320, EC 2.4.1.-). Catalysed by alpha 1,6-fucoside beta 1,4-galactosyltransferase: galt-1 (CELE_M03F8.4).
- (Gal)1 (GlcNAc)3 (LFuc)1 (Man)3 (Asn)1 => (Gal)1 (GlcNAc)2 (LFuc)1 (Man)3 (Asn)1. G13057 + H2O <=> N-Acetyl-D-glucosamine + G13058 (R09323, EC 3.2.1.52). Catalysed by hexosaminidase: hex-2 (CELE_C14C11.3), hex-3 (CELE_Y39A1C.4), hex-4 (CELE_Y51F10.5), hex-5 (CELE_Y70D2A.2).
- (Gal)1 (GlcNAc)2 (LFuc)1 (Man)3 (Asn)1 => (Gal)1 (GlcNAc)2 (LFuc)2 (Man)3 (Asn)1. GDP-L-fucose + G13058 <=> GDP + G13059 (R09324, EC 2.4.1.-). Catalysed by alpha-1,3-fucosyltransferase: fut-1 (CELE_K08F8.3).
- (GlcNAc)3 (LFuc)1 (Man)3 (Asn)1 => (GlcNAc)3 (LFuc)2 (Man)3. GDP-L-fucose + G10770 <=> GDP + G05477 (R11318, EC 2.4.1.214). Catalysed by glycoprotein 3-alpha-L-fucosyltransferase: fut-4.
- UDP-N-acetyl-D-glucosamine + N-Acetyl-D-glucosaminyldiphosphodolichol <=> UDP + N,N'-Chitobiosyldiphosphodolichol (R05970, EC 2.4.1.141). Catalysed by beta-1,4-N-acetylglucosaminyltransferase: algn-13 (CELE_R10D12.12); beta-1,4-N-acetylglucosaminyltransferase: algn-14 (CELE_M02B7.4).
- GDP-D-mannose + N,N'-Chitobiosyldiphosphodolichol <=> GDP + G00003 (R05972, EC 2.4.1.142). Catalysed by beta-1,4-mannosyltransferase: algn-1 (CELE_T26A5.4).
- GDP-D-mannose + G00003 <=> GDP + G00004 (R05973, EC 2.4.1.132). Catalysed by alpha-1,3/alpha-1,6-mannosyltransferase: algn-2 (CELE_F09E5.2).
- G00005 + GDP-D-mannose <=> G10526 + GDP (R06127, EC 2.4.1.131). Catalysed by alpha-1,2-mannosyltransferase: algn-11 (CELE_B0361.8).
- G10526 + GDP-D-mannose <=> G00006 + GDP (R06128, EC 2.4.1.131). Catalysed by alpha-1,2-mannosyltransferase: algn-11.
- GDP-D-mannose + G00004 <=> GDP + G00005 (R06238, EC 2.4.1.257). Catalysed by alpha-1,3/alpha-1,6-mannosyltransferase: algn-2.
- Dolichyl phosphate D-mannose + G00006 <=> Dolichyl phosphate + G10595 (R06258, EC 2.4.1.258). Catalysed by alpha-1,3-mannosyltransferase: algn-3 (CELE_K09E4.2).
- Dolichyl phosphate D-mannose + G10596 <=> Dolichyl phosphate + G10597 (R06260, EC 2.4.1.260). Catalysed by alpha-1,6-mannosyltransferase: algn-12 (CELE_ZC513.5).
- Dolichyl phosphate D-mannose + G10597 <=> Dolichyl phosphate + G00007 (R06261, EC 2.4.1.261). Catalysed by alpha-1,2-mannosyltransferase: algn-9 (CELE_C14A4.3).

[Interactions and regulation (reference wiring, genes placed by orthology)]
- Key: -> activation, -| inhibition, => induced expression, =| repressed expression, --- binding, -+- dissociation, ..> indirect effect, -/- lost interaction, ... state change.
- mans-3 is linked to mans-2/mans-1/mans-4 (relation type not given)
- mans-2/mans-1/mans-4 is linked to gly-13/gly-12/gly-14 (relation type not given)
- gly-13/gly-12/gly-14 is linked to aman-2 (relation type not given)
- aman-2 is linked to gly-20 (relation type not given)
- fut-4 is linked to hex-1 (relation type not given)

[Other genes on the map]
- hex-1 (CELE_T14F9.3): Beta-hexosaminidase A [K12373; EC 3.2.1.52]

This pathway is Various types of N-glycan biosynthesis - Caenorhabditis elegans (nematode).
KEGG pathway cel00513
Class: Metabolism > Glycan biosynthesis and metabolism

[Modules complete in this genome]
- N-glycosylation by oligosaccharyltransferase (M00072)
